A KEGG organism pathway
Organism: Diaphorina citri (Asian citrus psyllid) (Eukaryotes > Animals > Insects > other Insecta)
Derived from the reference map by orthology, which does not show that the pathway is active here.

## Reactions
  D-Aspartate => Oxaloacetate. D-Aspartate + H2O + Oxygen <=> Oxaloacetate + Ammonia + Hydrogen peroxide (R00359, EC 1.4.3.1). Catalysed by D-aspartate oxidase: 103509992, 103517161.
  D-Glutamine => D-Glutamate. D-Glutamine + H2O <=> D-Glutamate + Ammonia (R01579, EC 3.5.1.2). Catalysed by glutaminase: GLS (103508916).

The pathway described above: D-Amino acid metabolism - Diaphorina citri (Asian citrus psyllid)
KEGG pathway dci00470
Class: Metabolism > Metabolism of other amino acids
